Selenocysteinyl-tRNA(Sec) biosynthesis in Micromonospora globispora

Class: Aminoacyl-tRNA biosynthesis. Proteins placed by automatic annotation (unreviewed entries).

Sub-pathway: selenocysteinyl-tRNA(Sec) from L-seryl-tRNA(Sec) (bacterial route)
Step 1 of 1: L-seryl-tRNA(Sec) selenium transferase (EC 2.9.1.1). Genes: selA (DLJ46_29425, A0A317JSP6)
  L-seryl-tRNA(Sec) + selenophosphate + H(+) = L-selenocysteinyl-tRNA(Sec) + phosphate [RHEA:22728]
